KBase model GCF_000389965.1: Histidine metabolism
Organism: Actinoplanes sp. N902-109
16 reactions and 26 genes.
The model file names no subsystems; reactions are grouped by the subsystem or pathway that their identifiers have in BiGG, VMH, KEGG or MetaCyc, so a group may be only a fragment of its pathway.

1. 5-Amino-2-oxopentanoate:2-oxoglutarate aminotransferase, EC 2.6.1.9
   2-Oxoglutarate + L-histidinol-phosphate <=> L-Glutamate + imidazole acetol-phosphate  (cytosol)
   Genes: L083_RS37970

2. N-Formyl-L-glutamate amidohydrolase, EC 3.5.1.68
   H2O + N-Formyl-L-glutamate <=> L-Glutamate + Formate  (cytosol)
   Genes: L083_RS06370

3. 1-(5-phospho-D-ribosyl)-ATP:diphosphate phospho-alpha-D-ribosyl-transferase, EC 2.4.2.17
   ATP + PRPP => PPi + H+ + Phosphoribosyl-ATP  (cytosol)
   Genes: L083_RS28540

4. Phosphoribosyl-ATP pyrophosphohydrolase, EC 3.6.1.31
   H2O + Phosphoribosyl-ATP => PPi + 2 H+ + Phosphoribosyl-AMP  (cytosol)
   Genes: L083_RS10310 and L083_RS28545

5. 1-(5-phospho-D-ribosyl)-AMP 1,6-hydrolase, EC 3.5.4.19
   H2O + Phosphoribosyl-AMP <=> phosphoribosylformiminoaicar-phosphate  (cytosol)
   Genes: L083_RS10310 and L083_RS28545

6. N-(5'-Phospho-D-ribosylformimino)-5-amino-1- (5''-phospho-D-ribosyl)-4-imidazolecarboxamide ketol-isomerase, EC 5.3.1.16
   H+ + phosphoribosylformiminoaicar-phosphate <=> phosphoribulosylformimino-AICAR-phosphate  (cytosol)
   Genes: L083_RS10105

7. Imidazole-glycerol-3-phosphate synthase, EC 2.4.2.-, 4.1.3.-, 4.3.2.10
   L-Glutamine + phosphoribulosylformimino-AICAR-phosphate => L-Glutamate + 2 H+ + D-erythro-imidazol-glycerol-phosphate + AICAR  (cytosol)
   Genes: L083_RS10110 and L083_RS10095

8. D-erythro-1-(Imidazol-4-yl)glycerol 3-phosphate hydro-lyase, EC 4.2.1.19
   D-erythro-imidazol-glycerol-phosphate => H2O + imidazole acetol-phosphate  (cytosol)
   Genes: L083_RS10090

9. L-Histidinol-phosphate phosphohydrolase, EC 3.1.3.15
   H2O + L-histidinol-phosphate => Phosphate + L-Histidinol  (cytosol)
   Genes: L083_RS35065 or L083_RS33870

10. L-Histidinol:NAD+ oxidoreductase, EC 1.1.1.23
   NAD + L-Histidinol <=> NADH + H+ + L-Histidinal  (cytosol)
   Genes: L083_RS10080

11. L-Histidinal:NAD+ oxidoreductase, EC 1.1.1.23
   H2O + NAD + L-Histidinal => NADH + 2 H+ + L-Histidine  (cytosol)
   Genes: L083_RS10080

12. L-histidine ammonia-lyase (urocanate-forming), EC 4.3.1.3
   L-Histidine => NH3 + Urocanate  (cytosol)
   Genes: L083_RS06355 and L083_RS34455

13. 4,5-Dihydro-4-oxo-5-imidazolepropanoate hydro-lyase, EC 4.2.1.49
   H+ + 4-Imidazolone-5-propanoate <=> H2O + Urocanate  (cytosol)
   Genes: L083_RS06375

14. 4-imidazolone-5-propanoate amidohydrolase, EC 3.5.2.7
   H2O + H+ + 4-Imidazolone-5-propanoate => N-Formimino-L-glutamate  (cytosol)
   Genes: L083_RS06360

15. N-Formimino-L-glutamate iminohydrolase, EC 3.5.3.13
   H2O + N-Formimino-L-glutamate <=> NH3 + N-Formyl-L-glutamate  (cytosol)
   Genes: L083_RS06365

16. Imidazole acetaldehyde:NAD+ oxidoreductase, EC 1.2.1.3
   H2O + NAD + Imidazole acetaldehyde => NADH + 2 H+ + 4-Imidazoleacetate  (cytosol)
   Genes: L083_RS05740 and L083_RS21845 and L083_RS34145 and L083_RS36425 and L083_RS03730 and L083_RS36420 and L083_RS35890 and L083_RS05730 and L083_RS22240

Genes: L083_RS37970, L083_RS06355, L083_RS34455, L083_RS06365, L083_RS28540, L083_RS35065, L083_RS33870, L083_RS10080, L083_RS06370, L083_RS10310, L083_RS28545, L083_RS10105, L083_RS06360, L083_RS10110, L083_RS10095, L083_RS05740, L083_RS21845, L083_RS34145, L083_RS36425, L083_RS03730, L083_RS36420, L083_RS35890, L083_RS05730, L083_RS22240, L083_RS06375, L083_RS10090